Organism: Citrullus lanatus

Inferred computationally, by protein orthology, from the curated rice pathway; names of forms and residue numbers follow that pathway's proteins.

Steps (the source gives no order; links and order are inferred where one step's product is used by another):

(1) SnRK2 + ATP => phospho-SnRK2 + ADP
Equation: ATP + Homologues of SnRK2-like → ADP + Homologues of phospho-SnRK2 like
Location: cytosol
Catalyst: Homologues of SnRK2-like, protein kinase activity
Where:
  Homologues of SnRK2-like = any of Cla015990, Cla020180
  Homologues of phospho-SnRK2 like = any of phospho-Cla015990, phospho-Cla020180
  phospho-Cla015990: with phosphorylated residue
  phospho-Cla020180: with phosphorylated residue
Leads to: step 3

(2) CPK6-like + 6 Ca++ -> activated CPK6-like
Equation: 4 Ca2+ + CPK6 like → Activated CPK6 like
Location: cytosol
Inhibited by: Cla021986
Where:
  CPK6 like = any of Cla017599, Cla016346
  Activated CPK6 like = complex of 4 Ca2+, CPK6 like
Leads to: step 3

(3) SLAC1-like + ATP => phospho-SLAC1-like + ATP
Equation: ATP [cytosol] + Cla001161 [plasma membrane] → ADP [cytosol] + phospho-Cla001161 [plasma membrane]
Catalyst: Homologues of phospho-SnRK2 like [cytosol], protein kinase activity
Activators (+): Activated CPK6 like [cytosol]
Where:
  phospho-Cla001161: with phosphorylated residue

(4) PP2C and SAPK8 form an PP2C:SAPK8 complex
Equation: Cla021986 + Homologues of SnRK2-like → PP2C:SnRK2 heterodimer
Location: cytosol
Where:
  PP2C:SnRK2 heterodimer = complex of Cla021986, Homologues of SnRK2-like

(5) KAT1-like + ATP -> phospho-KAT1-like + ADP
Equation: Cla019605 [plasma membrane] + ATP [cytosol] → ADP [cytosol] + phospho-Cla019605 [plasma membrane]
Where:
  phospho-Cla019605: with phosphorylated residue

Members (7): Cla001161, Cla015990, Cla016346, Cla017599, Cla019605, Cla020180, Cla021986

These steps make up the pathway: Abscisic acid (ABA) mediated signaling
Plant Reactome R-CLA-3899351; GO: abscisic acid-activated signaling pathway (GO:0009738)

Part of: ABA biosynthesis and mediated signaling; Response to Drought; HSFA7/ HSFA6B-regulatory network-induced by drought and ABA.; Response to salinity